Serine biosynthesis in Fermentimonas caenicola

Genome GCA_000953535.1 (Bacteroidota); 4 of 4 orthologous groups present.

- SerA, Phosphoglycerate dehydrogenase (COG0111; EC 1.1.1.95): ING2E5B_0316 (CEA15085.1, 308 aa), ING2E5B_1084 (CEA15837.1, 372 aa)
  (2R)-3-phosphoglycerate + NAD(+) = 3-phosphooxypyruvate + NADH + H(+)
- SerC, Phosphoserine aminotransferase (COG1932; EC 2.6.1.52): ING2E5B_0317 (CEA15086.1, 359 aa)
  (1) O-phospho-L-serine + 2-oxoglutarate = 3-phosphooxypyruvate + L-glutamate. (2) 4-(phosphooxy)-L-threonine + 2-oxoglutarate = (R)-3-hydroxy-2-oxo-4-phosphooxybutanoate + L-glutamate
- SerB, Phosphoserine phosphatase (COG0560; EC 3.1.3.3): ING2E5B_0384 (CEA15153.1, 410 aa)
  (1) O-phospho-L-serine + H2O = L-serine + phosphate. (2) O-phospho-D-serine + H2O = D-serine + phosphate
- GlyA, Glycine/serine hydroxymethyltransferase (COG0112; EC 2.1.2.1): ING2E5B_0190 (CEA14960.1, 426 aa)
  (6R)-5,10-methylene-5,6,7,8-tetrahydrofolate + glycine + H2O = (6S)-5,6,7,8-tetrahydrofolate + L-serine
